Pyrimidine metabolism in Ignisphaera aggregans (strain DSM 17230 / JCM 13409 / AQ1.S1)
Subsystem of Path2Models BMID000000140894, a genome-scale metabolic model of Ignisphaera aggregans (strain DSM 17230 / JCM 13409 / AQ1.S1). It holds 36 reactions and 63 genes.
The model assigns no subsystems; reactions are grouped by the KEGG pathway of their KEGG reaction, so a group may be only a fragment of its pathway. Arrows are two-way because the pipeline did not curate directions.

1. ATP:UMP phosphotransferase (MNXR56029_i), EC 2.7.4.14, 2.7.4.22, 2.7.4.25, 2.7.4.4
   UDP + ADP <-> ATP + UMP(2-)  (intracellular)
   Genes: Igag_1363 or Igag_0174 or MetaCyc_GHAH_186_MONOMER or MetaCyc_GHAH_213_MONOMER or MetaCyc_GHAH_1395_MONOMER
   KEGG R00158

2. orotidine-5'-phosphate carboxy-lyase (UMP-forming) (MNXR3967_i), EC 4.1.1.23
   H(+) + orotidine 5'-phosphate(3-) <-> CO(2) + UMP(2-)  (intracellular)
   Genes: Igag_1398 or MetaCyc_GHAH_1435_MONOMER or MetaCyc_GHAH_1971_MONOMER
   KEGG R00965

3. Uridine triphosphate pyrophosphohydrolase (MNXR3903_i), EC 3.1.3.31, 3.1.4.1, 3.6.1.19, 3.6.1.23, 3.6.1.8, 3.6.1.9
   H(+) + diphosphate(3-) + UMP(2-) <-> UTP (3-) + H2O  (intracellular)
   Genes: Igag_1098
   KEGG R00662

4. UTP:RNA uridylyltransferase (MNXR59158_i), EC 2.7.7.48, 2.7.7.52, 2.7.7.6
   diphosphate(3-) + A 3'-phosphopolynucleotide <-> UTP (3-) + A 3'-phosphopolynucleotide  (intracellular)
   Genes: Igag_0096 or Igag_0193 or Igag_0197 or Igag_0212 or Igag_1042 or Igag_1052 or Igag_1103 or Igag_1185 or Igag_1243 or Igag_1244 or Igag_1245 or Igag_1246 or Igag_1383 or Igag_0407 or Igag_1372
   KEGG R00443

5. CTP:RNA cytidylyltransferase (DNA-directed) (MNXR59157_i), EC 2.7.7.48, 2.7.7.6
   A 3'-phosphopolynucleotide + CTP(3-) <-> diphosphate(3-) + A 3'-phosphopolynucleotide  (intracellular)
   Genes: Igag_0096 or Igag_0193 or Igag_0197 or Igag_0212 or Igag_1042 or Igag_1052 or Igag_1103 or Igag_1185 or Igag_1243 or Igag_1244 or Igag_1245 or Igag_1246 or Igag_1383 or Igag_0407 or Igag_1372
   KEGG R00442

6. Orotidine-5'-phosphate:diphosphate phospho-alpha-D-ribosyl-transferase (MNXR55810_i), EC 2.4.2.10
   orotate + 5-phosphoribosyl diphosphate <-> diphosphate(3-) + orotidine 5'-phosphate(3-)  (intracellular)
   Genes: Igag_1399 or MetaCyc_GHAH_1436_MONOMER
   KEGG R01870

7. Deoxycytidine triphosphate:DNA deoxynucleotidyltransferase (DNA-directed) (MNXR14584_i), EC 2.7.7.7
   diphosphate(3-) + DNA <-> dCTP(3-) + DNA  (intracellular)
   Genes: Igag_0030 or Igag_0535 or Igag_1176 or Igag_1971
   KEGG R00377

8. 2'-Deoxyuridine 5'-triphosphate:oxydized-thioredoxin 2'-oxidoreductase (MNXR4649_i), EC 1.17.4.2
   thioredoxin + CTP(3-) <-> thioredoxin disulfide + H2O + dCTP(3-)  (intracellular)
   Genes: Igag_0289
   KEGG R02022

9. dCTP aminohydrolase (MNXR1475_i), EC 3.5.4.13, 3.5.4.14
   H(+) + H2O + dCTP(3-) <-> NH4(+) + dUTP(3-)  (intracellular)
   Genes: Igag_1234 or MetaCyc_GHAH_1257_MONOMER
   KEGG R02325

10. 2'-Deoxyuridine 5'-triphosphate:oxydized-thioredoxin 2'-oxidoreductase (MNXR4651_i), EC 1.17.4.2
   thioredoxin disulfide + H2O + dUTP(3-) <-> UTP (3-) + thioredoxin  (intracellular)
   Genes: Igag_0289
   KEGG R02023

11. 2'-Deoxyuridine 5'-diphosphate:oxidized-thioredoxin 2'-oxidoreductase (MNXR55892_i), EC 1.17.4.1
   thioredoxin + UDP <-> thioredoxin disulfide + H2O + dUDP  (intracellular)
   Genes: Igag_1190 or MetaCyc_GHAH_1213_MONOMER
   KEGG R02018

12. ATP:dUMP phosphotransferase (MNXR56041_i), EC 2.7.4.14, 2.7.4.22, 2.7.4.25, 2.7.4.4, 2.7.4.9, 2.7.4.-
   dUDP + ADP <-> dUMP + ATP  (intracellular)
   Genes: Igag_1070
   KEGG R02098

13. 5,10-methylenetetrahydrofolate,NADPH:dUMP C-methyltransferase (MNXR16754_i), EC 2.1.1.148
   H(+) + (6R)-5,10-methylenetetrahydrofolate + dUMP + NADPH <-> dTMP + NADP(+) + (6S)-5,6,7,8-tetrahydrofolate  (intracellular)
   Genes: Igag_0648 or MetaCyc_GHAH_666_MONOMER
   KEGG R06613

14. 5,10-Methylenetetrahydrofolate:dUMP C-methyltransferase (MNXR5095_i), EC 2.1.1.45
   (6R)-5,10-methylenetetrahydrofolate + dUMP <-> dTMP + dihydrofolate(2-)  (intracellular)
   Genes: Igag_1611 or MetaCyc_GHAH_1653_MONOMER
   KEGG R02101

15. ATP:dTMP phosphotransferase (MNXR55303_i), EC 2.7.4.12, 2.7.4.9
   dTDP + ADP <-> dTMP + ATP  (intracellular)
   Genes: Igag_1070 or MetaCyc_GHAH_1090_MONOMER
   KEGG R02094

16. NADPH:oxidized-thioredoxin oxidoreductase (MNXR5117_i), EC 1.6.4.5, 1.8.1.9
   H(+) + thioredoxin disulfide + NADPH <-> thioredoxin + NADP(+)  (intracellular)
   Genes: Igag_1334 or Igag_1739 or MetaCyc_GHAH_1366_MONOMER or MetaCyc_GHAH_1781_MONOMER
   KEGG R02016

17. 3-hydroxypropionate:NADP+ oxidoreductase (MNXR8993_i), EC 1.1.1.-, 1.1.1.298
   H(+) + 3-oxopropanoate + NADPH <-> NADP(+) + 3-hydroxypropanoate  (intracellular)
   KEGG R09289

18. 2'-Deoxycytidine diphosphate:oxidized-thioredoxin 2'-oxidoreductase (MNXR55890_i), EC 1.17.4.1
   thioredoxin + CDP <-> thioredoxin disulfide + H2O + dCDP  (intracellular)
   Genes: Igag_1190
   KEGG R02024

19. ATP:dCMP phosphotransferase (MNXR55188_i), EC 2.7.4.14, 2.7.4.25, 2.7.4.-
   dCDP + ADP <-> dCMP(2-) + ATP  (intracellular)
   Genes: Igag_0174 or MetaCyc_GHAH_186_MONOMER
   KEGG R01665

20. dCDP nucleotidohydrolase (MNXR55753_i), EC 3.6.1.12, 3.6.1.15, 3.6.1.19, 3.6.1.6, 3.6.1.9
   H2O + dCDP <-> H(+) + dCMP(2-) + phosphate  (intracellular)
   Genes: Igag_0174
   KEGG R01667

21. ATP:dCDP phosphotransferase (MNXR55764_i), EC 2.7.4.6
   H(+) + ATP + dCDP <-> dCTP(3-) + ADP  (intracellular)
   KEGG R02326

22. dUTP nucleotidohydrolase (MNXR1816_i), EC 3.6.1.19, 3.6.1.23
   H2O + dUTP(3-) <-> H(+) + diphosphate(3-) + dUMP  (intracellular)
   Genes: Igag_1824 or Igag_1098 or MetaCyc_GHAH_1867_MONOMER
   KEGG R02100

23. deoxythymidine triphosphate:DNA deoxynucleotidyltransferase (DNA-directed) (MNXR14585_i), EC 2.7.7.7
   diphosphate(3-) + DNA <-> dTTP(3-) + DNA  (intracellular)
   Genes: Igag_0030 or Igag_0535 or Igag_1176 or Igag_1971
   KEGG R00378

24. ATP:dTDP phosphotransferase (MNXR55761_i), EC 2.7.4.6
   H(+) + dTDP + ATP <-> dTTP(3-) + ADP  (intracellular)
   KEGG R02093

25. ATP:dUDP phosphotransferase (MNXR55763_i), EC 2.7.4.6
   H(+) + ATP + dUDP <-> dUTP(3-) + ADP  (intracellular)
   KEGG R02331

26. CTP aminohydrolase (MNXR1476_i), EC 3.5.4.13
   H(+) + H2O + CTP(3-) <-> UTP (3-) + NH4(+)  (intracellular)
   Genes: Igag_1234
   KEGG R00568

27. UTP:ammonia ligase (ADP-forming) (MNXR1317_i), EC 6.3.4.2
   2 H(+) + CTP(3-) + ADP + phosphate <-> UTP (3-) + NH4(+) + ATP  (intracellular)
   Genes: Igag_1476
   KEGG R00571

28. UTP:L-glutamine amido-ligase (ADP-forming) (MNXR32700_i), EC 6.3.4.2
   2 H(+) + CTP(3-) + ADP + L-glutamate + phosphate <-> UTP (3-) + H2O + ATP + L-glutamine zwitterion  (intracellular)
   Genes: Igag_1476 or MetaCyc_GHAH_1515_MONOMER
   KEGG R00573

29. hydrogen-carbonate:L-glutamine amido-ligase (ADP-forming, carbamate-phosphorylating) (MNXR33037_i), EC 6.3.5.5
   H2O + 2 ATP + L-glutamine zwitterion + bicarbonate <-> 2 H(+) + carbamoyl phosphate(2-) + 2 ADP + L-glutamate + phosphate  (intracellular)
   Genes: Igag_1740 or Igag_1741 or MetaCyc_GHAH_1782_MONOMER or MetaCyc_GHAH_1783_MONOMER
   KEGG R00575

30. carbamoyl-phosphate:L-aspartate carbamoyltransferase (MNXR856_i), EC 2.1.3.2
   H(+) + N-carbamoyl-L-aspartate(2-) + phosphate <-> carbamoyl phosphate(2-) + L-aspartate(1-)  (intracellular)
   Genes: Igag_1400 or Igag_1401 or MetaCyc_GHAH_1438_MONOMER or MetaCyc_GHAH_1437_MONOMER
   KEGG R01397

31. (S)-dihydroorotate:fumarate oxidoreductase (MNXR9364_i), EC 1.3.98.1
   orotate + succinate(2-) <-> (S)-dihydroorotate + fumarate(2-)  (intracellular)
   Genes: Igag_1404 or MetaCyc_GHAH_1441_MONOMER
   KEGG R01867

32. (S)-dihydroorotate amidohydrolase (MNXR1576_i), EC 3.5.2.3
   H2O + (S)-dihydroorotate <-> H(+) + N-carbamoyl-L-aspartate(2-)  (intracellular)
   Genes: Igag_1403 or MetaCyc_GHAH_1440_MONOMER
   KEGG R01993

33. (S)-dihydroorotate:quinone oxidoreductase (MNXR59294_i), EC 1.3.5.2
   orotate + a quinol <-> a quinone + (S)-dihydroorotate  (intracellular)
   Genes: Igag_1404
   KEGG R01868

34. (S)-dihydroorotate:NAD+ oxidoreductase (MNXR5700_i), EC 1.3.1.14, 1.3.3.2, 1.3.99.11
   H(+) + NADH(2-) + orotate <-> (S)-dihydroorotate + NAD(+)  (intracellular)
   Genes: Igag_1404
   KEGG R01869

35. ATP:CMP phosphotransferase (MNXR55182_i), EC 2.7.4.14, 2.7.4.25, 2.7.4.3
   CDP + ADP <-> ATP + CMP  (intracellular)
   Genes: Igag_0174 or MetaCyc_GHAH_186_MONOMER
   KEGG R00512

36. uracil hydro-lyase (adding D-ribose 5-phosphate;pseudouridine-5'-phosphate-forming) (MNXR56054_i), EC 3.2.-.-, 4.2.1.70
   H2O + pseudouridine 5'-phosphate(2-) <-> uracil + D-ribose 5-phosphate  (intracellular)
   Genes: MetaCyc_GHAH_1060_MONOMER or MetaCyc_GHAH_189_MONOMER
   KEGG R01055

Genes: Igag_1190, MetaCyc_GHAH_1213_MONOMER, Igag_1363, Igag_0174, MetaCyc_GHAH_186_MONOMER, MetaCyc_GHAH_213_MONOMER, MetaCyc_GHAH_1395_MONOMER, Igag_0648, MetaCyc_GHAH_666_MONOMER, Igag_1740, Igag_1741, MetaCyc_GHAH_1782_MONOMER, MetaCyc_GHAH_1783_MONOMER, Igag_1400, Igag_1401, MetaCyc_GHAH_1438_MONOMER, MetaCyc_GHAH_1437_MONOMER, Igag_1403, MetaCyc_GHAH_1440_MONOMER, Igag_1404, MetaCyc_GHAH_1441_MONOMER, Igag_1399, MetaCyc_GHAH_1436_MONOMER, Igag_0096, Igag_0193, Igag_0197, Igag_0212, Igag_1042, Igag_1052, Igag_1103, Igag_1185, Igag_1243, Igag_1244, Igag_1245, Igag_1246, Igag_1383, Igag_0407, Igag_1372, Igag_1234, Igag_1476, MetaCyc_GHAH_1515_MONOMER, Igag_1334, Igag_1739, MetaCyc_GHAH_1366_MONOMER, MetaCyc_GHAH_1781_MONOMER, Igag_0289, MetaCyc_GHAH_1257_MONOMER, Igag_0030, Igag_0535, Igag_1176, Igag_1971, Igag_1824, Igag_1098, MetaCyc_GHAH_1867_MONOMER, Igag_1070, Igag_1611, MetaCyc_GHAH_1653_MONOMER, MetaCyc_GHAH_1090_MONOMER, Igag_1398, MetaCyc_GHAH_1435_MONOMER, MetaCyc_GHAH_1971_MONOMER, MetaCyc_GHAH_1060_MONOMER, MetaCyc_GHAH_189_MONOMER